Organism: Homo sapiens

Components:
- KRIT1 (Krev interaction trapped protein 1, UniProt O00522)
- ACOX3 (Peroxisomal acyl-coenzyme A oxidase 3, UniProt O15254)
- PPP1R11 (E3 ubiquitin-protein ligase PPP1R11, UniProt O60927)
- PEX14 (Peroxisomal membrane protein PEX14, UniProt O75381)
- ECI2 (Enoyl-CoA delta isomerase 2, UniProt O75521)
- SEC24A (Protein transport protein Sec24A, UniProt O95486)
- SEC24B (Protein transport protein Sec24B, UniProt O95487)
- IGFBP5 (Insulin-like growth factor-binding protein 5, UniProt P24593)
- ABCD3 (ATP-binding cassette sub-family D member 3, UniProt P28288)
- GYG1 (Glycogenin-1, UniProt P46976)
- HSD17B4 (Peroxisomal multifunctional enzyme type 2, UniProt P51659)
- RABGGTB (Geranylgeranyl transferase type-2 subunit beta, UniProt P53611)
- SEC24C (Protein transport protein Sec24C, UniProt P53992)
- SEC23B (Protein transport protein Sec23B, UniProt Q15437)
- ACBD5 (Acyl-CoA-binding domain-containing protein 5, UniProt Q5T8D3)
- RAB11FIP2 (Rab11 family-interacting protein 2, UniProt Q7L804)
- UBR1 (E3 ubiquitin-protein ligase UBR1, UniProt Q8IWV7)
- PTGR3 (Prostaglandin reductase 3, UniProt Q8N4Q0)
- TSLIG3A (Protein TSLIG3A, UniProt Q8NCA5)
- WDR48 (WD repeat-containing protein 48, UniProt Q8TAF3)
- PEX13 (Peroxisomal membrane protein PEX13, UniProt Q92968)
- STMN2 (Stathmin-2, UniProt Q93045)
- FBXW7 (F-box/WD repeat-containing protein 7, UniProt Q969H0)
- NAP1L3 (Nucleosome assembly protein 1-like 3, UniProt Q99457)
- AMBRA1 (Activating molecule in BECN1-regulated autophagy protein 1, UniProt Q9C0C7)
- NIF3L1 (NIF3-like protein 1, UniProt Q9GZT8)
- CAB39L (Calcium-binding protein 39-like, UniProt Q9H9S4)
- TUFT1 (Tuftelin, UniProt Q9NNX1)

Evidence: machine learning method evidence used in automatic assertion (ECO:0008004)

Complex: Predicted complex ABCD3-ACBD5-ACOX3-AMBRA1 and others
Complex Portal accession: CPX-26090